Pathway: Carbapenem biosynthesis - Leisingera aquaemixtae
KEGG pathway laqu00332
Organism: Leisingera aquaemixtae (Prokaryotes > Bacteria > Alphaproteobacteria > Leisingera)
Projected from a reference pathway through KEGG orthologs, so not all of it need apply to this organism.
Class: Metabolism > Biosynthesis of other secondary metabolites

Carbapenems are broad-spectrum beta-lactam antibiotics, which are often considered as the antibiotics of last resort. A naturally occurring carbapenem, thienamycin, was first discovered in Streptomyces cattleya. This diagram shows how a simple carbapenem, carbapenem-3-carboxylate, is synthesized from malonyl-CoA and pyrroline-5-carboxylate. For structurally complex carbapenems, such as thienamycin, olivanic acid, epi-thienamycin and carbapenems of the OA-6129 group, uncertainty remains about the mechanism and timing for the inversion of the C-5 carbapenam bridgehead, the desaturation of the C-2/C-3 bond and the attachment of the C-2 and C-6 side chains.

Reactions
- L-Glutamate => L-Glutamyl 5-phosphate. ATP + L-Glutamate <=> ADP + L-Glutamyl 5-phosphate (R00239, EC 2.7.2.11). Catalysed by glutamate 5-kinase: R2C4_08885.
- L-Glutamyl 5-phosphate => L-Glutamate 5-semialdehyde. L-Glutamate 5-semialdehyde + Orthophosphate + NADP+ <=> L-Glutamyl 5-phosphate + NADPH + H+ (R03313, EC 1.2.1.41). Catalysed by glutamate-5-semialdehyde dehydrogenase: R2C4_08890.
